Amino acid metabolism > biosynthesis > shikimate family > tryptophan > tryptophan synthase heterodimer > subunit beta
Vaccinium macrocarpon, MapMan bin assignment (PLAZA 5.0)

Identifier: 4.1.5.3.5.2
Parent bin: Amino acid metabolism > biosynthesis > shikimate family > tryptophan > tryptophan synthase heterodimer

Genes assigned to this bin (2):
- vmacro09738
- vmacro11744
